Gut microbiome atlas model msp_1656: Valine, leucine and isoleucine biosynthesis
Organism: unclassified Lachnospiraceae (metagenomic species pangenome msp_1656)
9 reactions.
The model file names no subsystems; reactions are grouped by the subsystem or pathway that their identifiers have in BiGG, VMH, KEGG or MetaCyc, so a group may be only a fragment of its pathway.

1. 3-Carboxy-3-hydroxy-4-methylpentanoate 3-methyl-2-oxobutanoate-lyase, EC 2.3.3.13, 4.1.3.12
   H2O + Acetyl-CoA + 3-Methyl-2-oxobutanoate => CoA + H+ + 2-Isopropylmalate  (cytosol)

2. 2-Isopropylmalate hydro-lyase, EC 4.2.1.33
   2-Isopropylmalate <=> H2O + 2-Isopropylmaleate  (cytosol)

3. 3-Isopropylmalate hydro-lyase, EC 4.2.1.33
   3-Isopropylmalate <=> H2O + 2-Isopropylmaleate  (cytosol)

4. (R)-2-Methylmalate hydro-lyase, EC 4.2.1.35
   D-Citramalate <=> H2O + Citraconate  (cytosol)

5. rxn02751
   H2O + Citraconate <=> D-erythro-3-Methylmalate  (cytosol)

6. (R)-2,3-Dihydroxy-3-methylbutanoate:NADP+ oxidoreductase, EC 1.1.1.86
   NADPH + H+ + 2-Oxo-3-hydroxyisovalerate => NADP + 2,3-Dihydroxy-isovalerate  (cytosol)

7. 2-aceto-2-hydroxybutanoate synthase, EC 4.1.3.18
   Pyruvate + H+ + 2-Oxobutyrate => CO2 + 2-Aceto-2-hydroxybutanoate  (cytosol)

8. (S)-2-Aceto-2-hydroxybutanoate:NADP+ oxidoreductase (isomerizing), EC 1.1.1.86, 5.4.99.3
   2-Aceto-2-hydroxybutanoate <=> (R)-3-Hydroxy-3-methyl-2-oxopentanoate  (cytosol)

9. (R)-2,3-Dihydroxy-3-methylpentanoate:NADP+ oxidoreductase, EC 1.1.1.86
   NADPH + H+ + (R)-3-Hydroxy-3-methyl-2-oxopentanoate => NADP + 2,3-Dihydroxy-3-methylvalerate  (cytosol)